Pathway: Peptidoglycan biosynthesis - Azospirillum doebereinerae
KEGG pathway adj00550
Organism: Azospirillum doebereinerae (Prokaryotes > Bacteria > Alphaproteobacteria > Azospirillum)
The steps and any description are KEGG's general ones. This genome's genes are matched to them by orthology.
Class: Metabolism > Glycan biosynthesis and metabolism

Peptidoglycan is a macromolecule made of long aminosugar strands cross-linked by short peptides. It forms the cell wall in bacteria surrounding the cytoplasmic membrane. The glycan strands are typically comprised of repeating N-acetylglucosamine (GlcNAc) and N-acetylmuramic acid (MurNAc) disaccharides. Each MurNAc is linked to a peptide of three to five amino acid residues. Disaccharide subunits are first assembled on the cytoplasmic side of the bacterial membrane on a polyisoprenoid anchor (lipid I and II). Polymerization of disaccharide subunits by transglycosylases and cross-linking of glycan strands by transpeptidases occur on the other side of the membrane. Bacterial cell wall biosynthesis inhibitors form a major class of antibiotics.

Reactions:
UDP-N-acetyl-alpha-D-glucosamine => UDP-N-acetyl-3-(1-carboxyvinyl)-D-glucosamine. Phosphoenolpyruvate + UDP-N-acetyl-alpha-D-glucosamine <=> UDP-N-acetyl-3-(1-carboxyvinyl)-D-glucosamine + Orthophosphate (R00660, EC 2.5.1.7). Catalysed by UDP-N-acetylglucosamine 1-carboxyvinyltransferase: murA (ACIU1J_07240).
UDP-N-acetyl-3-(1-carboxyvinyl)-D-glucosamine => UDP-N-acetylmuramate. UDP-N-acetylmuramate + NAD+ <=> UDP-N-acetyl-3-(1-carboxyvinyl)-D-glucosamine + NADH + H+ (R03191, EC 1.3.1.98). Catalysed by UDP-N-acetylmuramate dehydrogenase: murB (ACIU1J_06620).
UDP-N-acetylmuramoyl-L-alanine => UDP-N-acetylmuramoyl-L-alanyl-D-glutamate. ATP + UDP-N-acetylmuramoyl-L-alanine + D-Glutamate <=> ADP + Orthophosphate + UDP-N-acetylmuramoyl-L-alanyl-D-glutamate (R02783, EC 6.3.2.9). Catalysed by UDP-N-acetylmuramoylalanine--D-glutamate ligase: murD (ACIU1J_06595).
UDP-N-acetylmuramoyl-L-alanyl-gamma-D-glutamyl-L-lysine + D-Alanyl-D-alanine => UDPMurNAc(oyl-L-Ala-D-gamma-Glu-L-Lys-D-Ala-D-Ala). ATP + UDP-N-acetylmuramoyl-L-alanyl-gamma-D-glutamyl-L-lysine + D-Alanyl-D-alanine <=> ADP + Orthophosphate + UDPMurNAc(oyl-L-Ala-D-gamma-Glu-L-Lys-D-Ala-D-Ala) (R04573, EC 6.3.2.10). Catalysed by UDP-N-acetylmuramoyl-tripeptide--D-alanyl-D-alanine ligase: ACIU1J_06585.
UDPMurNAc(oyl-L-Ala-D-gamma-Glu-L-Lys-D-Ala-D-Ala) + di-trans,poly-cis-Undecaprenyl phosphate => MurAc(oyl-L-Ala-D-gamma-Glu-L-Lys-D-Ala-D-Ala)-diphospho-undecaprenol. UDPMurNAc(oyl-L-Ala-D-gamma-Glu-L-Lys-D-Ala-D-Ala) + di-trans,poly-cis-Undecaprenyl phosphate <=> UMP + MurAc(oyl-L-Ala-D-gamma-Glu-L-Lys-D-Ala-D-Ala)-diphospho-undecaprenol (R05629, EC 2.7.8.13). Catalysed by phospho-N-acetylmuramoyl-pentapeptide-transferase: mraY (ACIU1J_06590).
UDP-N-acetylmuramoyl-L-alanyl-D-glutamate => UDP-N-acetylmuramoyl-L-alanyl-gamma-D-glutamyl-meso-2,6-diaminopimelate. ATP + UDP-N-acetylmuramoyl-L-alanyl-D-glutamate + meso-2,6-Diaminoheptanedioate <=> ADP + Orthophosphate + UDP-N-acetylmuramoyl-L-alanyl-gamma-D-glutamyl-meso-2,6-diaminopimelate (R02788, EC 6.3.2.13). Catalysed by UDP-N-acetylmuramoyl-L-alanyl-D-glutamate--2,6-diaminopimelate ligase: ACIU1J_06580.
UDP-N-acetylmuramoyl-L-alanyl-gamma-D-glutamyl-meso-2,6-diaminopimelate + D-Alanyl-D-alanine => UDP-N-acetylmuramoyl-L-alanyl-D-glutamyl-6-carboxy-L-lysyl-D-alanyl-D-alanine. ATP + UDP-N-acetylmuramoyl-L-alanyl-gamma-D-glutamyl-meso-2,6-diaminopimelate + D-Alanyl-D-alanine <=> ADP + Orthophosphate + UDP-N-acetylmuramoyl-L-alanyl-D-glutamyl-6-carboxy-L-lysyl-D-alanyl-D-alanine (R04617, EC 6.3.2.10). Catalysed by UDP-N-acetylmuramoyl-tripeptide--D-alanyl-D-alanine ligase: ACIU1J_06585.
UDP-N-acetylmuramoyl-L-alanyl-D-glutamyl-6-carboxy-L-lysyl-D-alanyl-D-alanine + di-trans,poly-cis-Undecaprenyl phosphate => Undecaprenyl-diphospho-N-acetylmuramoyl-L-alanyl-D-glutamyl-meso-2,6-diaminopimeloyl-D-alanyl-D-alanine. UDP-N-acetylmuramoyl-L-alanyl-D-glutamyl-6-carboxy-L-lysyl-D-alanyl-D-alanine + di-trans,poly-cis-Undecaprenyl phosphate <=> UMP + Undecaprenyl-diphospho-N-acetylmuramoyl-L-alanyl-D-glutamyl-meso-2,6-diaminopimeloyl-D-alanyl-D-alanine (R05630, EC 2.7.8.13). Catalysed by phospho-N-acetylmuramoyl-pentapeptide-transferase: mraY.
UDP-N-acetyl-3-(1-carboxyvinyl)-D-glucosamine => UDP-N-acetylmuramate. UDP-N-acetylmuramate + NADP+ <=> UDP-N-acetyl-3-(1-carboxyvinyl)-D-glucosamine + NADPH + H+ (R03192, EC 1.3.1.98). Catalysed by UDP-N-acetylmuramate dehydrogenase: murB.
D-Alanine <=> D-Alanyl-D-alanine. ATP + 2 D-Alanine <=> ADP + Orthophosphate + D-Alanyl-D-alanine (R01150, EC 6.3.2.4). Catalysed by D-alanine-D-alanine ligase: ACIU1J_06625.
trans,trans-Farnesyl diphosphate => di-trans,poly-cis-Undecaprenyl diphosphate. trans,trans-Farnesyl diphosphate + 8 Isopentenyl diphosphate <=> di-trans,poly-cis-Undecaprenyl diphosphate + 8 Diphosphate (R06447, EC 2.5.1.31). Catalysed by undecaprenyl diphosphate synthase: ACIU1J_05070.
di-trans,poly-cis-Undecaprenyl diphosphate => di-trans,poly-cis-Undecaprenyl phosphate. di-trans,poly-cis-Undecaprenyl diphosphate + H2O <=> di-trans,poly-cis-Undecaprenyl phosphate + Orthophosphate (R05627, EC 3.6.1.27). Catalysed by undecaprenyl-diphosphatase: ACIU1J_12425.

Other genes on the map:
mtgA (ACIU1J_00295): (GenBank) monofunctional biosynthetic peptidoglycan transglycosylase [K03814; EC 2.4.99.28]
ACIU1J_09515: penicillin-binding protein 1A [K05366; EC 2.4.99.28, 3.4.16.4]
pbpC (ACIU1J_02440): (GenBank) penicillin-binding protein 1C [K05367; EC 2.4.99.28]
ACIU1J_06600: FtsW/RodA/SpoVE family cell cycle protein [K03588; EC 2.4.99.28]
rodA (ACIU1J_16010): (GenBank) rod shape-determining protein RodA [K05837; EC 2.4.99.28]
ACIU1J_06575: peptidoglycan D,D-transpeptidase FtsI family protein [K03587; EC 3.4.16.4]
ACIU1J_01410: serine hydrolase [K07258; EC 3.4.16.4]
ACIU1J_04585: D-alanyl-D-alanine carboxypeptidase family protein [K07258; EC 3.4.16.4]
